# GnRH signaling pathway - Anolis carolinensis (green anole)
KEGG pathway acs04912
Organism: Anolis carolinensis (green anole) (Eukaryotes > Animals > Reptiles > Squamata)
Genes are placed on KEGG's reference pathway by orthology. The organism may not use every step.
Class: Organismal Systems > Endocrine system

Interactions and regulation (reference wiring, genes placed by orthology):
- Key: -> activation, -| inhibition, => induced expression, =| repressed expression, --- binding, -+- dissociation, ..> indirect effect, -/- lost interaction, ... state change.
- gnrhr -> gnas/100563268 [GNAS]/103278097 [GNAS]; gnaq/gna11
- gnas/100563268 [GNAS]/103278097 [GNAS] -> adcy1 group (adcy1, adcy2, adcy3, adcy4, adcy5, adcy6, adcy7, adcy8, adcy9)
- adcy1 group is linked to prkacb/prkaca via 3',5'-Cyclic AMP
- prkacb/prkaca -> atf4 (phosphorylation)
- gnaq/gna11 -> plcb2 group (plcb2, plcb4, plcb1, plcb3)
- plcb2 group is linked to itpr1/itpr2/itpr3 via D-myo-Inositol 1,4,5-trisphosphate
- plcb2 group is linked to prkca group (prkca, prkcb, prkcd, 103281881 [PRKCB]) via Diacylglycerol
- itpr1/itpr2/itpr3 is linked to calm2 group (calm2, calm1, calml4, calm3, 100552424 [CALM], 100560656 [CALM], 107983676 [CALM]) via Calcium cation
- calm2 group -> camk2d group (camk2d, camk2b, camk2g, camk2a)
- prkca group ..> map3k1 group (map3k1, map3k2, map3k3, map3k4, 100562159 [MAP3K3]); mapk7; pla2g4a group (pla2g4a, pla2g4f, pla2g4b, pla2g4c, 100560615 [PLA2G4], 100560813 [PLA2G4], 100561010 [PLA2G4], 100561210 [PLA2G4], 100561409 [PLA2G4], 100561608 [PLA2G4], 100562400 [PLA2G4], 100567537 [PLA2G4], 100567732 [PLA2G4], 107982241 [PLA2G4]); pld1; src; ptk2b; mmp14
- prkca group -> raf1 (phosphorylation)
- map3k1 group -> map2k3/map2k6 (phosphorylation)
- map2k3/map2k6 -> mapk12 group (mapk12, mapk11, mapk13, mapk14) (phosphorylation)
- mmp14 --- mmp2
- mmp2 -> hbegf
- hbegf -> egfr
- egfr -> grb2
- grb2 -> sos1/sos2
- sos1/sos2 -> hras group (hras, kras, nras, 100559807 [KRAS])
- hras group -> raf1
- raf1 -> map2k1/map2k2 (phosphorylation)
- map2k1/map2k2 -> mapk1/mapk3 (phosphorylation)
- mapk1/mapk3 -> elk1; egr1 (phosphorylation)
- src ..> cdc42
- src -> egfr (phosphorylation)
- src -> hras group (indirect effect)
- cdc42 ..> map3k1
- map3k1 -> map2k4/map2k7 (phosphorylation)
- map2k4/map2k7 -> mapk10/mapk8/mapk9 (phosphorylation)
- mapk10/mapk8/mapk9 -> jun (phosphorylation)

Genes:
- pld1 (100566734): phospholipase D1 [K01115; EC 3.1.4.4]
- mmp2 (100557569): matrix metallopeptidase 2 [K01398; EC 3.4.24.24]
- calm2 (100551861): calmodulin 2 [K02183]
- 100552424: calmodulin [K02183]
- 100560656: calmodulin [K02183]
- calm1 (100562594): calmodulin 1 [K02183]
- calml4 (100563169): calmodulin like 4 [K02183]
- calm3 (100565534): calmodulin 3 [K02183]
- 107983676: calmodulin-like protein 5 [K02183]
- prkca (100554897): protein kinase C alpha [K02677; EC 2.7.11.13]
- hras (100565678): HRas proto-oncogene, GTPase [K02833]
- sos1 (100559237): son of sevenless [K03099]
- sos2 (100563366): son of sevenless [K03099]
- gnrhr (100552021): gonadotropin-releasing hormone receptor [K04280]
- prkacb (100559138): protein kinase cAMP-activated catalytic subunit beta [K04345; EC 2.7.11.11]
- prkaca (103279522): cAMP-dependent protein kinase catalytic subunit alpha [K04345; EC 2.7.11.11]
- egfr (100562231): epidermal growth factor receptor [K04361; EC 2.7.10.1]
- grb2 (100564375): growth factor receptor bound protein 2 [K04364]
- raf1 (100557613): Raf-1 proto-oncogene, serine/threonine kinase [K04366; EC 2.7.11.1]
- map2k1 (100558982): dual specificity mitogen-activated protein kinase kinase 1-like [K04368; EC 2.7.12.2]
- map2k2 (100567176): mitogen-activated protein kinase kinase 2 [K04369; EC 2.7.12.2]
- mapk1 (100555877): mitogen-activated protein kinase 1 [K04371; EC 2.7.11.24]
- mapk3 (100566699): mitogen-activated protein kinase 3 [K04371; EC 2.7.11.24]
- atf4 (100565177): activating transcription factor 4 [K04374]
- elk1 (100562866): ELK1, ETS transcription factor [K04375]
- cdc42 (103282300): cell division control protein 42 homolog [K04393]
- cdc42 (107983928): cell division control protein 42 homolog [K04393]
- map3k1 (100561745): mitogen-activated protein kinase kinase kinase 1 [K04416; EC 2.7.11.25]
- map3k2 (100558170): mitogen-activated protein kinase kinase kinase 2 [K04420; EC 2.7.11.25]
- map3k3 (100557698): mitogen-activated protein kinase kinase kinase 3 [K04421; EC 2.7.11.25]
- 100562159: mitogen-activated protein kinase kinase kinase 3 [K04421; EC 2.7.11.25]
- map3k4 (100560027): mitogen-activated protein kinase kinase kinase 4 [K04428; EC 2.7.11.25]
- map2k4 (100556629): mitogen-activated protein kinase kinase 4 [K04430; EC 2.7.12.2]
- map2k7 (100566152): mitogen-activated protein kinase kinase 7 [K04431; EC 2.7.12.2]
- map2k3 (100561588): mitogen-activated protein kinase kinase 3 [K04432; EC 2.7.12.2]
- map2k6 (100567963): mitogen-activated protein kinase kinase 6 [K04433; EC 2.7.12.2]
- mapk10 (100558211): mitogen-activated protein kinase 10 [K04440; EC 2.7.11.24]
- mapk8 (100561907): mitogen-activated protein kinase 8 [K04440; EC 2.7.11.24]
- mapk9 (100565814): mitogen-activated protein kinase 9 [K04440; EC 2.7.11.24]
- mapk12 (100563538): mitogen-activated protein kinase 12 [K04441; EC 2.7.11.24]
- mapk11 (100563731): mitogen-activated protein kinase 11 [K04441; EC 2.7.11.24]
- mapk13 (100567479): mitogen-activated protein kinase 13 [K04441; EC 2.7.11.24]
- mapk14 (100567676): mitogen-activated protein kinase 14 [K04441; EC 2.7.11.24]
- jun (100567718): Jun proto-oncogene, AP-1 transcription factor subunit [K04448]
- mapk7 (100553854): mitogen-activated protein kinase 7 [K04464; EC 2.7.11.24]
- camk2d (100552004): calcium/calmodulin dependent protein kinase II delta [K04515; EC 2.7.11.17]
- camk2b (100554504): calcium/calmodulin dependent protein kinase II beta [K04515; EC 2.7.11.17]
- camk2g (100562492): calcium/calmodulin dependent protein kinase II gamma [K04515; EC 2.7.11.17]
- camk2a (100563784): calcium/calmodulin dependent protein kinase II alpha [K04515; EC 2.7.11.17]
- gnas (100558300): GNAS complex locus [K04632]
- 100563268: guanine nucleotide-binding protein G(s) subunit alpha-like [K04632]
- 103278097: guanine nucleotide-binding protein G(s) subunit alpha-like [K04632]
- gnaq (100565556): G protein subunit alpha q [K04634]
- gna11 (100566521): G protein subunit alpha 11 [K04635]
- cacna1c (100553244): calcium voltage-gated channel subunit alpha1 C [K04850]
- cacna1d (100554865): calcium voltage-gated channel subunit alpha1 D [K04851]
- cacna1f (100565753): calcium voltage-gated channel subunit alpha1 F [K04853]
- cacna1s (100551605): calcium voltage-gated channel subunit alpha1 S [K04857]
- itpr1 (100568038): inositol 1,4,5-trisphosphate receptor type 1 [K04958]
- itpr2 (100567982): inositol 1,4,5-trisphosphate receptor type 2 [K04959]
- itpr3 (100564450): inositol 1,4,5-trisphosphate receptor type 3 [K04960]
- fshb (100568157): follicle stimulating hormone beta subunit [K05250]
- src (100558035): SRC proto-oncogene, non-receptor tyrosine kinase [K05704; EC 2.7.10.2]
- plcb2 (100551754): phospholipase C beta 2 [K05858; EC 3.1.4.11]
- plcb4 (100560758): phospholipase C beta 4 [K05858; EC 3.1.4.11]
- plcb1 (100566853): phospholipase C beta 1 [K05858; EC 3.1.4.11]
- plcb3 (100567752): phospholipase C beta 3 [K05858; EC 3.1.4.11]
- ptk2b (100563957): protein tyrosine kinase 2 beta [K05871; EC 2.7.10.2]
- prkcd (100553700): protein kinase C delta [K06068; EC 2.7.11.13]
- mmp14 (100553534): matrix metallopeptidase 14 [K07763; EC 3.4.24.80]
- 100559807: GTPase HRas [K07827]
- kras (100563575): KRAS proto-oncogene, GTPase [K07827]
- nras (100565176): neuroblastoma RAS viral oncogene homolog [K07828]
- adcy1 (100564004): adenylate cyclase 1 [K08041; EC 4.6.1.1]
- adcy2 (100555265): adenylate cyclase 2 [K08042; EC 4.6.1.1]
- adcy3 (100558229): adenylate cyclase 3 [K08043; EC 4.6.1.1]
- adcy4 (100562762): adenylate cyclase 4 [K08044; EC 4.6.1.1]
- adcy5 (100558125): adenylate cyclase 5 [K08045; EC 4.6.1.1]
- adcy6 (100558069): adenylate cyclase 6 [K08046; EC 4.6.1.1]
- adcy7 (100558751): adenylate cyclase 7 [K08047; EC 4.6.1.1]
- adcy8 (100556578): adenylate cyclase 8 [K08048; EC 4.6.1.1]
- adcy9 (100556223): adenylate cyclase 9 [K08049; EC 4.6.1.1]
- 100566112: lutropin subunit beta [K08521]
- cga (100557664): glycoprotein hormones, alpha polypeptide [K08522]
- hbegf (100562149): heparin-binding EGF-like growth factor [K08523]
- egr1 (100558662): early growth response 1 [K09203]
- pla2g4a (100559141): phospholipase A2 group IVA [K16342; EC 3.1.1.4]
- pla2g4f (100560219): phospholipase A2 group IVF [K16342; EC 3.1.1.4]
- 100560615: cytosolic phospholipase A2 [K16342; EC 3.1.1.4]
- 100560813: cytosolic phospholipase A2 [K16342; EC 3.1.1.4]
- 100561010: cytosolic phospholipase A2 [K16342; EC 3.1.1.4]
- 100561210: cytosolic phospholipase A2 [K16342; EC 3.1.1.4]
- 100561409: cytosolic phospholipase A2 [K16342; EC 3.1.1.4]
- 100561608: cytosolic phospholipase A2 [K16342; EC 3.1.1.4]
- pla2g4b (100562197): phospholipase A2 group IVB [K16342; EC 3.1.1.4]
- 100562400: cytosolic phospholipase A2 [K16342; EC 3.1.1.4]
- 100567537: cytosolic phospholipase A2 [K16342; EC 3.1.1.4]
- 100567732: cytosolic phospholipase A2 [K16342; EC 3.1.1.4]
- pla2g4c (103279773): phospholipase A2 group IVC [K16342; EC 3.1.1.4]
- 107982241: cytosolic phospholipase A2 [K16342; EC 3.1.1.4]
- prkcb (100565082): protein kinase C beta type [K19662; EC 2.7.11.13]
- 103281881: protein kinase C beta type [K19662; EC 2.7.11.13]
